Organism: Oryza officinalis

Inferred computationally, by protein orthology, from the curated rice pathway; names of forms and residue numbers follow that pathway's proteins.

Steps, following the curated links (steps without a link are placed after those that make their inputs):

Step 1. 4,4-dimethyl-5alpha-cholesta-8,24-dien-3-beta-ol+NAD(P)H+O2->4alpha-hydroxymethyl-4beta-methyl-5alpha-cholesta-8,24-dien-3beta-ol+NAD(P)++H2O
Inputs: 4,4-dimethyl-5alpha-cholesta-8,24-dien-3-beta-ol + NAD(P)H + O2
Outputs: 4alpha-hydroxymethyl-4beta-methyl-5alpha-cholesta-8,24-dien-3beta-ol + NAD(P)+ + H2O
Takes place in: cytosol
Where:
  NAD(P)H = any of NADH, NADPH
  NAD(P)+ = any of NAD+, NADP+
Leads to: step 2

Step 2. 4alpha-hydroxymethyl-4beta-methyl-5alpha-cholesta-8,24-dien-3beta-ol+NAD(P)H+O2->4alpha-formyl-4beta-methyl-5alpha-cholesta-8,24-dien-3beta-ol+NAD(P)++H2O
Inputs: 4alpha-hydroxymethyl-4beta-methyl-5alpha-cholesta-8,24-dien-3beta-ol + O2 + NAD(P)H
Outputs: 4alpha-formyl-4beta-methyl-5alpha-cholesta-8,24-dien-3beta-ol + NAD(P)+ + 2 H2O
Takes place in: cytosol
Leads to: step 3

Step 3. 4alpha-formyl-4beta-methyl-5alpha-cholesta-8,24-dien-3beta-ol+NAD(P)H+O2->4alpha-carboxy-4beta-methyl-5alpha-cholesta-8,24-dien-3beta-ol+NAD(P)++H2O
Inputs: 4alpha-formyl-4beta-methyl-5alpha-cholesta-8,24-dien-3beta-ol + NAD(P)H + O2
Outputs: 4alpha-carboxy-4beta-methyl-5alpha-cholesta-8,24-dien-3beta-ol + NAD(P)+ + H2O
Takes place in: cytosol
Catalysed by: Homologues of fatty acid hydroxylase (LOC_OS11G48020.1), C-4 methylsterol oxidase activity (EC 1.14.18.9)
Where:
  Homologues of fatty acid hydroxylase (LOC_OS11G48020.1) = any of OfLcomp125429_c0_seq1, OfLcomp15979_c0_seq1, OfLcomp125429_c0_seq2

Step 4. 4-alpha-methyl zymosterol+NAD(P)H+O2->4alpha-hydroxymethyl-5alpha-cholesta-8,24-dien-3beta-ol+NAD(P)++H2O
Inputs: 4-alpha-methyl zymosterol + NAD(P)H + O2
Outputs: 4alpha-hydroxymethyl-5alpha-cholesta-8,24-dien-3beta-ol + NAD(P)+ + H2O
Takes place in: cytosol
Leads to: step 5

Step 5. 4alpha-hydroxymethyl-5alpha-cholesta-8,24-dien-3beta-ol+NAD(P)H+O2->4alpha-formyl-5alpha-cholesta-8,24-dien-3beta-ol+NAD(P)++H2O
Inputs: 4alpha-hydroxymethyl-5alpha-cholesta-8,24-dien-3beta-ol + NAD(P)H + O2
Outputs: 4alpha-formyl-5alpha-cholesta-8,24-dien-3beta-ol + NAD(P)+ + 2 H2O
Takes place in: cytosol
Leads to: step 6

Step 6. 4alpha-formyl-5alpha-cholesta-8,24-dien-3beta-ol+NAD(P)H+O2->4alpha-carboxy-5alpha-cholesta-8,24-dien-3beta-ol+NAD(P)++H2O
Inputs: 4alpha-formyl-5alpha-cholesta-8,24-dien-3beta-ol + NAD(P)H + O2
Outputs: 4alpha-carboxy-5alpha-cholesta-8,24-dien-3beta-ol + NAD(P)+ + H2O
Takes place in: cytosol

Step 7. Farnesyl-diphosphate farnesyltransferase
Inputs: FAPP
Outputs: PPi + PSQPP
Takes place in: cytosol
Catalysed by: Homologues of squalene synthetase (LOC_OS07G10130.1), obsolete farnesyl-diphosphate farnesyltransferase activity (EC 2.5.1.21)
Where:
  FAPP = 2-trans,6-trans-farnesyl diphosphate(3-)
  PSQPP = presqualene diphosphate
  Homologues of squalene synthetase (LOC_OS07G10130.1) = any of OfLcomp14138_c0_seq12, OfLcomp14138_c0_seq10, OfLcomp14138_c0_seq6, OfLcomp14138_c0_seq21, OfLcomp14138_c0_seq11, OfLcomp14138_c0_seq9, OfLcomp14138_c0_seq19, OfLcomp14138_c0_seq8, OfLcomp14138_c0_seq15, OfLcomp14138_c0_seq16, OfLcomp14138_c0_seq13, OfLcomp14138_c0_seq18, OfLcomp14138_c0_seq17, OfLcomp14138_c0_seq1, OfLcomp14138_c0_seq3, OfLcomp14138_c0_seq14, OfLcomp14138_c0_seq24, OfLcomp14138_c0_seq5, OfLcomp14138_c0_seq23, OfLcomp14138_c0_seq7, OfLcomp14138_c0_seq2, OfLcomp14138_c0_seq4, OfLcomp14138_c0_seq25, OfLcomp14138_c0_seq22, OfLcomp14138_c0_seq20
Leads to: step 8

Step 8. presqualene diphosphate+NAD(P)H->squalene+NAD(P)++diphosphate
Inputs: PSQPP + NAD(P)H
Outputs: SQNE + NAD(P)+ + PPi
Takes place in: cytosol
Catalysed by: Homologues of squalene synthetase (LOC_OS07G10130.1), obsolete farnesyl-diphosphate farnesyltransferase activity (EC 2.5.1.21)
Where:
  SQNE = squalene

Step 9. zymosterol->5alpha-cholesta-7,24-dien-3beta-ol
Inputs: ZSOL
Outputs: 5alpha-cholesta-7,24-dien-3beta-ol
Takes place in: cytosol
Catalysed by: Homologues of 3-beta-hydroxysteroid-Delta-isomerase (LOC_OS01G01369.1), cholestenol delta-isomerase activity (EC 5.3.3.5)
Where:
  ZSOL = zymosterol
  Homologues of 3-beta-hydroxysteroid-Delta-isomerase (LOC_OS01G01369.1) = any of OfLcomp9087_c0_seq1, OfLcomp9087_c0_seq2

Participating genes (30): OfLcomp125429_c0_seq1, OfLcomp125429_c0_seq2, OfLcomp14138_c0_seq1, OfLcomp14138_c0_seq10, OfLcomp14138_c0_seq11, OfLcomp14138_c0_seq12, OfLcomp14138_c0_seq13, OfLcomp14138_c0_seq14, OfLcomp14138_c0_seq15, OfLcomp14138_c0_seq16, OfLcomp14138_c0_seq17, OfLcomp14138_c0_seq18, OfLcomp14138_c0_seq19, OfLcomp14138_c0_seq2, OfLcomp14138_c0_seq20, OfLcomp14138_c0_seq21, OfLcomp14138_c0_seq22, OfLcomp14138_c0_seq23, OfLcomp14138_c0_seq24, OfLcomp14138_c0_seq25, OfLcomp14138_c0_seq3, OfLcomp14138_c0_seq4, OfLcomp14138_c0_seq5, OfLcomp14138_c0_seq6, OfLcomp14138_c0_seq7, OfLcomp14138_c0_seq8, OfLcomp14138_c0_seq9, OfLcomp15979_c0_seq1, OfLcomp9087_c0_seq1, OfLcomp9087_c0_seq2

Pathway: Cholesterol biosynthesis I
Plant Reactome R-OOF-1119559; GO: obsolete cholesterol biosynthetic process via lathosterol (GO:0033490)

Part of: Fatty acid and lipid metabolism